A KEGG organism pathway
Organism: Microvirga terrae (Prokaryotes > Bacteria > Alphaproteobacteria > Microvirga)
Genes are placed on KEGG's reference pathway by orthology. The organism may not use every step.
Only part of this genome's gene assignments is listed here.

Reaction sequence 1:
(1) D-Fructose 6-phosphate <=> D-Mannose 6-phosphate. D-Mannose 6-phosphate <=> D-Fructose 6-phosphate (R00772, EC 5.3.1.8). Catalysed by mannose-1-phosphate guanylyltransferase / mannose-6-phosphate isomerase: HPT29_006165.
(2) D-Mannose 6-phosphate <=> D-Mannose 1-phosphate (R01818, EC 5.4.2.8). Catalysed by phosphomannomutase: HPT29_017890.
(3) D-Mannose 1-phosphate => GDP-mannose. GTP + D-Mannose 1-phosphate <=> Diphosphate + GDP-mannose (R00885, EC 2.7.7.13). Catalysed by mannose-1-phosphate guanylyltransferase: HPT29_013770; mannose-1-phosphate guanylyltransferase / mannose-6-phosphate isomerase: HPT29_006165.

Further reactions:
  D-Fructose => D-Fructose 6-phosphate. ATP + D-Fructose <=> ADP + D-Fructose 6-phosphate (R00760, EC 2.7.1.4). Catalysed by fructokinase: HPT29_011885.
  D-Fructose 1,6-bisphosphate => D-Fructose 6-phosphate. D-Fructose 1,6-bisphosphate + H2O <=> D-Fructose 6-phosphate + Orthophosphate (R00762, EC 3.1.3.11). Catalysed by fructose-1,6-bisphosphatase II / sedoheptulose-1,7-bisphosphatase: glpX (HPT29_014250).
  D-Fructose 1,6-bisphosphate <=> D-Glyceraldehyde 3-phosphate. D-Fructose 1,6-bisphosphate <=> Glycerone phosphate + D-Glyceraldehyde 3-phosphate (R01068, EC 4.1.2.13). Catalysed by fructose-bisphosphate aldolase, class II: fba (HPT29_021800).
  D-Glyceraldehyde 3-phosphate <=> Glycerone phosphate (R01015, EC 5.3.1.1). Catalysed by triosephosphate isomerase (TIM): tpiA (HPT29_012905).
  D-Fructose 1-phosphate <=> Glycerone phosphate + D-Glyceraldehyde (R02568, EC 4.1.2.13). Catalysed by fructose-bisphosphate aldolase, class II: fba.
  D-Mannose => D-Mannose 6-phosphate. Protein N(pi)-phospho-L-histidine + D-Mannose <=> Protein histidine + D-Mannose 6-phosphate (R02630, EC 2.7.1.191). Catalysed by mannose PTS system EIIA component: HPT29_024535.
  GDP-mannose => GDP-D-mannuronate. GDP-mannose + H2O + 2 NAD+ <=> GDP-D-mannuronate + 2 NADH + 2 H+ (R00880, EC 1.1.1.132). Catalysed by GDP-mannose 6-dehydrogenase: HPT29_006150.
  GDP-D-mannuronate => (beta-D-Mannuronate)n. GDP-D-mannuronate + (beta-D-Mannuronate)n <=> (beta-D-Mannuronate)n + GDP (R08692, EC 2.4.1.33). Catalysed by mannuronan synthase: HPT29_006155; mannuronan synthase: HPT29_006160.
  (Alginate)n <=> Oligouronide with 4-deoxy-alpha-L-erythro-hex-4-enopyranuronosyl group (R03706, EC 4.2.2.3). Catalysed by poly(beta-D-mannuronate) lyase: HPT29_009905.
  L-Rhamnose <=> L-Rhamnulose (R02437, EC 5.3.1.14). Catalysed by L-rhamnose isomerase / sugar isomerase: rhaI (HPT29_007840).
  2-Dehydro-3-deoxy-L-rhamnonate => 2,4-Diketo-3-deoxy-L-fuconate. 2-Dehydro-3-deoxy-L-rhamnonate + NAD+ <=> 2,4-Diketo-3-deoxy-L-fuconate + NADH + H+ (R11339, EC 1.1.1.401). Catalysed by 2-dehydro-3-deoxy-L-rhamnonate dehydrogenase (NAD+): HPT29_003165.
  D-Allose 6-phosphate <=> D-Allulose 6-phosphate (R09030, EC 5.3.1.6). Catalysed by ribose 5-phosphate isomerase B: rpiB (HPT29_025085).
  L-Fucose => L-Fucono-1,5-lactone. L-Fucose + NAD+ <=> L-Fucono-1,5-lactone + NADH + H+ (R08926, EC 1.1.1.122). Catalysed by D-threo-aldose 1-dehydrogenase: HPT29_020365.
  L-Fucono-1,5-lactone => L-Fuconate. L-Fucono-1,5-lactone + H2O <=> L-Fuconate (R10689, EC 3.1.1.120). Catalysed by L-fucono-1,5-lactonase: HPT29_020370.
  2-Dehydro-3-deoxy-L-fuconate => 2,4-Diketo-3-deoxy-L-fuconate. 2-Dehydro-3-deoxy-L-fuconate + NAD+ <=> 2,4-Diketo-3-deoxy-L-fuconate + NADH + H+ (R10690, EC 1.1.1.434). Catalysed by 2-dehydro-3-deoxy-L-fuconate 4-dehydrogenase: HPT29_022300.
  alpha-L-Fucopyranose <=> beta-L-Fucopyranose (R10764, EC 5.1.3.29). Catalysed by L-fucose mutarotase: HPT29_020935.
  Mannitol <=> D-Fructose. Mannitol + NAD+ <=> D-Fructose + NADH + H+ (R00868, EC 1.1.1.67). Catalysed by mannitol 2-dehydrogenase: HPT29_004230.

This pathway is Fructose and mannose metabolism - Microvirga terrae.
KEGG pathway mtez00051
Class: Metabolism > Carbohydrate metabolism

Modules complete in this genome:
  GDP-Man biosynthesis, Fru-6P => GDP-Man (M01000)
